# Pentose and glucuronate interconversions - Tremella mesenterica
KEGG pathway tms00040
Organism: Tremella mesenterica (Eukaryotes > Fungi > Basidiomycetes > Tremellomycetes)
Derived from the reference map by orthology, which does not show that the pathway is active here.
Class: Metabolism > Carbohydrate metabolism

Galacturonate degradation, fungi, galacturonate => glycerol (module M00630, partly present):
1. D-Galacturonate => L-Galactonate. Reaction R07676 or R10565. No gene is listed for this step.
2. L-Galactonate => 2-Dehydro-3-deoxy-L-galactonate. L-Galactonate <=> 2-Dehydro-3-deoxy-L-galactonate + H2O (R10532, EC 4.2.1.146). Catalysed by L-galactonate dehydratase: TREMEDRAFT_30567, TREMEDRAFT_58672.
3. 2-Dehydro-3-deoxy-L-galactonate => L-Glyceraldehyde. Reaction R10550. No gene is listed for this step.
4. L-Glyceraldehyde => Glycerol. L-Glyceraldehyde + NADPH + H+ <=> Glycerol + NADP+ (R10563, EC 1.1.1.372). Catalysed by L-glyceraldehyde reductase: TREMEDRAFT_62643, TREMEDRAFT_69577.

Further reactions:
UDP-glucose <=> UDP-glucuronate. UDP-glucose + H2O + 2 NAD+ <=> UDP-glucuronate + 2 NADH + 2 H+ (R00286, EC 1.1.1.22). Catalysed by UDPglucose 6-dehydrogenase: TREMEDRAFT_73277.
D-Glucuronate <=> L-Gulonate. L-Gulonate + NADP+ <=> D-Glucuronate + NADPH + H+ (R01481, EC 1.1.1.2). Catalysed by alcohol dehydrogenase (NADP+): TREMEDRAFT_59048.
Xylitol <=> D-Xylulose. Xylitol + NAD+ <=> D-Xylulose + NADH + H+ (R01896, EC 1.1.1.9). Catalysed by D-xylulose reductase: TREMEDRAFT_43291, TREMEDRAFT_69576, TREMEDRAFT_71743, TREMEDRAFT_73604.
D-Glucose 1-phosphate => UDP-glucose. UTP + D-Glucose 1-phosphate <=> Diphosphate + UDP-glucose (R00289, EC 2.7.7.9). Catalysed by UTP--glucose-1-phosphate uridylyltransferase: TREMEDRAFT_41899.
D-Xylonate <=> 2-Dehydro-3-deoxy-D-xylonate. D-Xylonate <=> 2-Dehydro-3-deoxy-D-xylonate + H2O (R02429, EC 4.2.1.82). Catalysed by xylonate dehydratase: TREMEDRAFT_36755.
D-Xylose => D-Xylonolactone. D-Xylose + NADP+ <=> D-Xylonolactone + NADPH + H+ (R01430, EC 1.1.1.179). Catalysed by D-xylose 1-dehydrogenase (NADP+, D-xylono-1,5-lactone-forming): TREMEDRAFT_35632.
D-Ribulose 5-phosphate <=> D-Xylulose 5-phosphate (R01529, EC 5.1.3.1). Catalysed by ribulose-phosphate 3-epimerase: TREMEDRAFT_71425.
D-Ribulose <=> D-Ribulose 5-phosphate. ATP + D-Ribulose <=> ADP + D-Ribulose 5-phosphate (R01526, EC 2.7.1.47). Catalysed by D-ribulokinase: TREMEDRAFT_37692.
D-Arabitol <=> D-Ribulose. D-Arabitol + NAD+ <=> D-Ribulose + NADH + H+ (R07134, EC 1.1.1.250). Catalysed by D-arabinitol 2-dehydrogenase: TREMEDRAFT_70851.
D-Arabitol <=> D-Xylulose. D-Arabitol + NADP+ <=> D-Xylulose + NADPH + H+ (R07143, EC 1.1.1.287). Catalysed by D-arabinitol dehydrogenase (NADP+): TREMEDRAFT_40868.
D-Arabitol <=> D-Ribulose. D-Arabitol + NADP+ <=> D-Ribulose + NADPH + H+ (R07144, EC 1.1.1.287). Catalysed by D-arabinitol dehydrogenase (NADP+): TREMEDRAFT_40868.
